A KEGG organism pathway
Organism: Penicillium psychrofluorescens (Eukaryotes > Fungi > Ascomycetes > Eurotiomycetes)
Genes are placed on KEGG's reference pathway by orthology. The organism may not use every step.
Only part of this genome's gene assignments is listed here.

Reactions
* cis-4-Hydroxy-D-proline => 1-Pyrroline-4-hydroxy-2-carboxylate. cis-4-Hydroxy-D-proline + Oxygen <=> 1-Pyrroline-4-hydroxy-2-carboxylate + Hydrogen peroxide (R04221, EC 1.4.3.3). Catalysed by D-amino-acid oxidase: PFLUO_LOCUS4008 (300789796), PFLUO_LOCUS4826 (300790704), PFLUO_LOCUS5112 (300791023), PFLUO_LOCUS7366 (300793525), PFLUO_LOCUS8637 (300794937).
* D-Arginine => D-Ornithine. D-Arginine + H2O <=> D-Ornithine + Urea (R02458, EC 3.5.3.10). Catalysed by guanidinobutyrase / D-arginase: PFLUO_LOCUS5051 (300790955), PFLUO_LOCUS9317 (300795693).
* D-Ornithine => 5-Amino-2-oxopentanoic acid. D-Ornithine + H2O + Oxygen <=> 5-Amino-2-oxopentanoic acid + Ammonia + Hydrogen peroxide (R02457, EC 1.4.3.3). Catalysed by D-amino-acid oxidase: PFLUO_LOCUS4008, PFLUO_LOCUS4826, PFLUO_LOCUS5112, PFLUO_LOCUS7366, PFLUO_LOCUS8637.
* D-Arginine => 5-Guanidino-2-oxopentanoate. D-Arginine + H2O + Oxygen <=> 5-Guanidino-2-oxopentanoate + Ammonia + Hydrogen peroxide (R02923, EC 1.4.3.3). Catalysed by D-amino-acid oxidase: PFLUO_LOCUS4008, PFLUO_LOCUS4826, PFLUO_LOCUS5112, PFLUO_LOCUS7366, PFLUO_LOCUS8637.
* D-Serine <=> Pyruvate. D-Serine <=> Pyruvate + Ammonia (R00221, EC 4.3.1.18). Catalysed by D-serine ammonia-lyase: PFLUO_LOCUS2423 (300788035).
* D-Proline => 1-Pyrroline-2-carboxylate. D-Proline + Oxygen <=> 1-Pyrroline-2-carboxylate + Hydrogen peroxide (R02894, EC 1.4.3.3). Catalysed by D-amino-acid oxidase: PFLUO_LOCUS4008, PFLUO_LOCUS4826, PFLUO_LOCUS5112, PFLUO_LOCUS7366, PFLUO_LOCUS8637.

This pathway is D-Amino acid metabolism - Penicillium psychrofluorescens.
KEGG pathway ppsf00470
Class: Metabolism > Metabolism of other amino acids
